Organism: Cenchrus purpureus
Source: MapMan bin assignment (PLAZA 5.0)

Genes assigned to this bin (2):
- GWHGAORA005199
- GWHGAORA040314

MapMan bin: Photosynthesis > photophosphorylation > photosystem I > PS-I complex > component PsaN
Identifier: 1.1.4.2.14
Parent bin: Photosynthesis > photophosphorylation > photosystem I > PS-I complex
